Organism: Carica papaya
Source: MapMan bin assignment (PLAZA 5.0)

Component COI (1):
Cpa.g.sc19.214

Component JAZ (1):
Cpa.g.sc25.146

MapMan bin: Phytohormone action > jasmonic acid > perception and signal transduction > receptor complex
Identifier: 11.7.2.1
Parent bin: Phytohormone action > jasmonic acid > perception and signal transduction
Child terms with annotated genes: Phytohormone action > jasmonic acid > perception and signal transduction > receptor complex > component COI (1); Phytohormone action > jasmonic acid > perception and signal transduction > receptor complex > component JAZ (1)
